Pathway: Cobalamin transport and metabolism - Ereboglobus luteus
KEGG pathway elut04980
Organism: Ereboglobus luteus (Prokaryotes > Bacteria > Verrucomicrobiota > Ereboglobus)
Derived from the reference map by orthology, which does not show that the pathway is active here.
Class: Organismal Systems > Digestive system

[Interactions and regulation (reference wiring, genes placed by orthology)]
* Cobamide coenzyme activates CKA38_02425 [MUT]/CKA38_02430 [MUT].
* Cobamide coenzyme binds CKA38_01525 [MMAA].
* CKA38_01525 [MMAA] binds CKA38_02425 [MUT]/CKA38_02430 [MUT].

[Genes]
* CKA38_01525: methylmalonyl Co-A mutase-associated GTPase MeaB [K07588; EC 3.6.5.-]
* CKA38_02425: methylmalonyl-CoA mutase [K01847; EC 5.4.99.2]
* CKA38_02430: methylmalonyl-CoA mutase [K01847; EC 5.4.99.2]
* metH (CKA38_04745): methionine synthase [K00548; EC 2.1.1.13]
* CKA38_11675: hypothetical protein [K00548; EC 2.1.1.13]
